Carbon fixation pathways in prokaryotes - Nanobdella aerobiophila
KEGG pathway naer00720
Organism: Nanobdella aerobiophila (Prokaryotes > Archaea > Nanobdellota > Nanobdella)
Derived from the reference map by orthology, which does not show that the pathway is active here.
Only part of this genome's gene assignments is listed here.
Class: Metabolism > Energy metabolism

Reactions
- Acetyl-CoA => Pyruvate. 2 Reduced ferredoxin + Acetyl-CoA + CO2 + 2 H+ <=> 2 Oxidized ferredoxin + Pyruvate + CoA (R01196, EC 1.2.7.11). Catalysed by 2-oxoglutarate/2-oxoacid ferredoxin oxidoreductase subunit beta: MJ1_0407.
- Pyruvate => Phosphoenolpyruvate. ATP + Pyruvate + H2O <=> AMP + Phosphoenolpyruvate + Orthophosphate (R00199, EC 2.7.9.2). Catalysed by pyruvate, water dikinase: MJ1_0611.
- Succinyl-CoA => 2-Oxoglutarate. 2 Reduced ferredoxin + Succinyl-CoA + CO2 + 2 H+ <=> 2 Oxidized ferredoxin + 2-Oxoglutarate + CoA (R01197, EC 1.2.7.11, 1.2.7.3). Catalysed by 2-oxoglutarate/2-oxoacid ferredoxin oxidoreductase subunit beta: MJ1_0407.
